Fatty acid biosynthesis in Desulfofundulus thermosubterraneus DSM 16057

Class: Lipid metabolism. Proteins placed by automatic annotation (unreviewed entries).

Member: beta-ketoacyl-[acyl-carrier-protein] synthase III (EC 2.3.1.180); branched-chain beta-ketoacyl-[acyl-carrier-protein] synthase (EC 2.3.1.300). Genes: fabH (SAMN02745219_01237, A0A1M6ELZ2)
  malonyl-[ACP] + acetyl-CoA + H(+) = 3-oxobutanoyl-[ACP] + CO2 + CoA [RHEA:12080]
  2-methylpropanoyl-CoA + malonyl-[ACP] + H(+) = 4-methyl-3-oxopentanoyl-[ACP] + CO2 + CoA [RHEA:42268]
  3-methylbutanoyl-CoA + malonyl-[ACP] + H(+) = 5-methyl-3-oxohexanoyl-[ACP] + CO2 + CoA [RHEA:42272]
  (2S)-2-methylbutanoyl-CoA + malonyl-[ACP] + H(+) = (4S)-4-methyl-3-oxohexanoyl-[ACP] + CO2 + CoA [RHEA:42276]
Member: 3-oxoacyl-[acyl-carrier-protein] reductase (EC 1.1.1.100). Genes: SAMN02745219_01234 (A0A1M6EL22)
  a (3R)-hydroxyacyl-[ACP] + NADP(+) = a 3-oxoacyl-[ACP] + NADPH + H(+) [RHEA:17397]
Member: beta-ketoacyl-[acyl-carrier-protein] synthase I (EC 2.3.1.41); beta-ketoacyl-[acyl-carrier-protein] synthase II (EC 2.3.1.179). Genes: SAMN02745219_00071 (A0A1M6AA62), SAMN02745219_01232 (A0A1M6EKQ5)
  a fatty acyl-[ACP] + malonyl-[ACP] + H(+) = a 3-oxoacyl-[ACP] + holo-[ACP] + CO2 [RHEA:22836]
  (9Z)-hexadecenoyl-[ACP] + malonyl-[ACP] + H(+) = 3-oxo-(11Z)-octadecenoyl-[ACP] + holo-[ACP] + CO2 [RHEA:55040]
Other members. Genes: acpP (SAMN02745219_01233, A0A1M6ELL9), SAMN02745219_01775 (A0A1M6GL86)
